Organism: Moellerella wisconsensis ATCC 35017. Proteins placed by automatic annotation (unreviewed entries).

Sub-pathway: 3-deoxy-D-manno-octulosonate from D-ribulose 5-phosphate
Step 2 of 3: 3-deoxy-8-phosphooctulonate synthase (EC 2.5.1.55). Genes: kdsA (M992_2066, A0A0N0ZB17)
  D-arabinose 5-phosphate + phosphoenolpyruvate + H2O = 3-deoxy-alpha-D-manno-2-octulosonate-8-phosphate + phosphate [RHEA:14053]
Step 3 of 3: 3-deoxy-manno-octulosonate-8-phosphatase (EC 3.1.3.45). Genes: M992_0175 (A0A0N0ZAM5)
  3-deoxy-alpha-D-manno-2-octulosonate-8-phosphate + H2O = 3-deoxy-alpha-D-manno-oct-2-ulosonate + phosphate [RHEA:11500]

Pathway: 3-deoxy-D-manno-octulosonate biosynthesis (carbohydrate biosynthesis) in Moellerella wisconsensis ATCC 35017.
